Complex: Predicted complex CSN2-MATCAP2-SPON1
Organism: Homo sapiens
Complex Portal accession: CPX-18005

Components:
- CSN2 (Beta-casein, UniProt P05814)
- MATCAP2 (Putative tyrosine carboxypeptidase MATCAP2, UniProt Q8NCT3)
- SPON1 (Spondin-1, UniProt Q9HCB6)

hu.MAP: huMAP3_00307.1
Evidence: machine learning method evidence used in automatic assertion (ECO:0008004)